Lysine degradation - Streptococcus viridans
KEGG pathway svf00310
Organism: Streptococcus viridans (Prokaryotes > Bacteria > Bacilli > Streptococcus)
The steps and any description are KEGG's general ones. This genome's genes are matched to them by orthology.
Class: Metabolism > Amino acid metabolism

[Reactions]
  Enzyme N6-(dihydrolipoyl)lysine => Enzyme N6-(lipoyl)lysine. Enzyme N6-(dihydrolipoyl)lysine + NAD+ <=> Enzyme N6-(lipoyl)lysine + NADH + H+ (R07618, EC 1.8.1.4). Catalysed by dihydrolipoyl dehydrogenase: acoL (NCTC3166_01032).
